Selenocompound metabolism - Rosistilla ulvae
KEGG pathway ruv00450
Organism: Rosistilla ulvae (Prokaryotes > Bacteria > Planctomycetota > Rosistilla)
Derived from the reference map by orthology, which does not show that the pathway is active here.
Class: Metabolism > Metabolism of other amino acids

Reactions:
  L-Selenocysteine => L-Alanine + Hydrogen selenide. L-Selenocysteine + Reduced acceptor <=> Hydrogen selenide + L-Alanine + Acceptor (R03599, EC 4.4.1.16). Catalysed by cysteine desulfurase / selenocysteine lyase: csd_3 (EC9_39510).
  L-Seryl-tRNA(Sec) + Selenophosphoric acid => L-Selenocysteinyl-tRNA(Sec). L-Seryl-tRNA(Sec) + Selenophosphoric acid <=> L-Selenocysteinyl-tRNA(Sec) + Orthophosphate (R08219, EC 2.9.1.1). Catalysed by L-seryl-tRNA(Ser) seleniumtransferase: selA (EC9_34850).
  Selenate => Adenylyl selenate. ATP + Selenate <=> Diphosphate + Adenylyl selenate (R04929, EC 2.7.7.4). Catalysed by bifunctional enzyme CysN/CysC: cysNC (EC9_16760); sulfate adenylyltransferase subunit 2: cysD (EC9_16750).
  L-Selenocysteine => L-Selenocystathionine. O-Phosphorylhomoserine + L-Selenocysteine <=> L-Selenocystathionine + Orthophosphate (R04944, EC 2.5.1.48). Catalysed by cystathionine gamma-synthase: mdeA (EC9_24740), mccB (EC9_30430).
  Selenohomocysteine => L-Selenomethionine. Selenohomocysteine + 5-Methyltetrahydropteroyltri-L-glutamate <=> L-Selenomethionine + Tetrahydropteroyltri-L-glutamate (R09365, EC 2.1.1.13). Catalysed by 5-methyltetrahydrofolate--homocysteine methyltransferase: metH (EC9_10930).
  L-Selenomethionine => Selenomethionyl-tRNA(Met). ATP + L-Selenomethionine + tRNA(Met) <=> AMP + Diphosphate + Selenomethionyl-tRNA(Met) (R04773, EC 6.1.1.10). Catalysed by methionyl-tRNA synthetase: metG (EC9_16570).
  L-Selenocysteine => L-Selenocystathionine. O-Succinyl-L-homoserine + L-Selenocysteine <=> L-Selenocystathionine + Succinate (R04946, EC 2.5.1.48). Catalysed by cystathionine gamma-synthase: mdeA, mccB.
  Selenite => Hydrogen selenide. Hydrogen selenide + 3 NADP+ + 3 H2O <=> Selenite + 3 NADPH + 5 H+ (R03596, EC 1.8.1.9). Catalysed by thioredoxin reductase (NADPH): trxB (EC9_41440).
  Methylselenic acid => Methaneselenol. 2 NADPH + 2 H+ + Methylselenic acid <=> 2 NADP+ + 2 H2O + Methaneselenol (R09372, EC 1.8.1.9). Catalysed by thioredoxin reductase (NADPH): trxB.
